Isoleucine, leucine, valine biosynthesis in Herpetosiphon aurantiacus DSM 785

Genome GCA_000018565.1 (Chloroflexota); 10 of 11 orthologous groups present.

- IlvA, Threonine deaminase (COG1171; EC 4.3.1.19): Haur_0952 (ABX03600.1, 415 aa)
  L-threonine = 2-oxobutanoate + NH4(+)
- IlvB, Acetolactate synthase large subunit (COG0028; EC 2.2.1.6): Haur_4449 (ABX07081.1, 570 aa)
  2 pyruvate + H(+) = (2S)-2-acetolactate + CO2
- IlvH, Acetolactate synthase small subunit (COG0440; EC 2.2.1.6): Haur_4448 (ABX07080.1, 173 aa)
  2 pyruvate + H(+) = (2S)-2-acetolactate + CO2
- IlvC, Ketol-acid reductoisomerase (COG0059; EC 1.1.1.86): Haur_4447 (ABX07079.1, 337 aa)
  (1) (2R)-2,3-dihydroxy-3-methylbutanoate + NADP(+) = (2S)-2-acetolactate + NADPH + H(+). (2) (2R,3R)-2,3-dihydroxy-3-methylpentanoate + NADP(+) = (S)-2-ethyl-2-hydroxy-3-oxobutanoate + NADPH + H(+)
- IlvD, Dihydroxyacid dehydratase (COG0129; EC 4.2.1.9): Haur_4450 (ABX07082.1, 561 aa)
  (2R)-2,3-dihydroxy-3-methylbutanoate = 3-methyl-2-oxobutanoate + H2O
- LeuA, Isopropylmalate synthase (COG0119; EC 2.3.3.13): Haur_0762 (ABX03410.1, 327 aa), Haur_3301 (ABX05937.1, 377 aa), Haur_4444 (ABX07076.1, 531 aa), Haur_4446 (ABX07078.1, 555 aa)
  3-methyl-2-oxobutanoate + acetyl-CoA + H2O = (2S)-2-isopropylmalate + CoA + H(+)
- LeuC, 3-isopropylmalate dehydratase large subunit (COG0065; EC 4.2.1.33): Haur_3302 (ABX05938.1, 421 aa), Haur_4441 (ABX07073.1, 471 aa)
  (2R,3S)-3-isopropylmalate = (2S)-2-isopropylmalate
- LeuD, 3-isopropylmalate dehydratase small subunit (COG0066; EC 4.2.1.33): Haur_3303 (ABX05939.1, 165 aa), Haur_4440 (ABX07072.1, 196 aa)
  (2R,3S)-3-isopropylmalate = (2S)-2-isopropylmalate
- IlvE, Branched-chain amino acid aminotransferase (COG0115; EC 2.6.1.42): Haur_2989 (ABX05627.1, 584 aa), Haur_3362 (ABX05998.1, 311 aa), Haur_4443 (ABX07075.1, 307 aa)
  L-leucine + 2-oxoglutarate = 4-methyl-2-oxopentanoate + L-glutamate
- AspB, Alanine aminotransferase (COG0436; EC 2.6.1.2): Haur_0053 (ABX02705.1, 366 aa), Haur_0117 (ABX02769.1, 377 aa), Haur_3670 (ABX06306.1, 440 aa), Haur_3904 (ABX06538.1, 387 aa), Haur_4591 (ABX07222.1, 386 aa)
  L-alanine + 2-oxoglutarate = pyruvate + L-glutamate
Not found in this genome: TyrB (COG1448)
